L-threonine degradation via oxydo-reductase pathway in Parasphingorhabdus marina DSM 22363

Class: Amino-acid degradation. Proteins placed by automatic annotation (unreviewed entries).

Sub-pathway: glycine from L-threonine
Step 1 of 2: L-threonine 3-dehydrogenase (EC 1.1.1.103). Genes: tdh (SAMN02745824_1431, A0A1N6D1N5)
  L-threonine + NAD(+) = (2S)-2-amino-3-oxobutanoate + NADH + H(+) [RHEA:13161]
Step 2 of 2: glycine C-acetyltransferase (EC 2.3.1.29). Genes: kbl (SAMN02745824_1430, A0A1N6D1Y9)
  glycine + acetyl-CoA = (2S)-2-amino-3-oxobutanoate + CoA [RHEA:20736]
